Pyrimidine salvage in Pantoea ananatis LMG 20103

Genome GCF_000025405.2 (Gammaproteobacteria); 10 of 11 orthologous groups present.

- Cdd, Cytidine deaminase (COG0295; EC 3.5.4.5): PANA_RS12860 (WP_041457725.1, 296 aa)
  (1) cytidine + H2O + H(+) = uridine + NH4(+). (2) 2'-deoxycytidine + H2O + H(+) = 2'-deoxyuridine + NH4(+)
- SsnA, Cytosine deaminase (COG0402; EC 3.5.4.1): PANA_RS04740 (WP_013024811.1, 460 aa), PANA_RS06505 (WP_013025156.1, 451 aa), PANA_RS10010 (WP_024471971.1, 442 aa), PANA_RS18580 (WP_013027500.1, 427 aa)
  cytosine + H2O + H(+) = uracil + NH4(+)
- Upp, Uracil phosphoribosyltransferase (COG0035; EC 2.4.2.9): PANA_RS14355 (WP_013026702.1, 208 aa)
  UMP + diphosphate = 5-phospho-alpha-D-ribose 1-diphosphate + uracil
- Udk, Uridine kinase (COG0572; EC 2.7.1.48): PANA_RS12725 (WP_013026389.1, 213 aa)
  (1) uridine + ATP = UMP + ADP + H(+). (2) cytidine + ATP = CMP + ADP + H(+)
- DeoA, Thymidine phosphorylase (COG0213; EC 2.4.2.4): PANA_RS16745 (WP_013027170.1, 442 aa)
  thymidine + phosphate = 2-deoxy-alpha-D-ribose 1-phosphate + thymine
- NrdB, Ribonucleotide reductase beta subunit (COG0208; EC 1.17.4.1): PANA_RS13270 (WP_014594159.1, 376 aa), PANA_RS15150 (WP_013026864.1, 319 aa)
  a 2'-deoxyribonucleoside 5'-diphosphate + [thioredoxin]-disulfide + H2O = a ribonucleoside 5'-diphosphate + [thioredoxin]-dithiol
- NrdA, Ribonucleotide reductase alpha subunit (COG0209; EC 1.17.4.1): PANA_RS13265 (WP_013026495.1, 761 aa), PANA_RS15145 (WP_013026863.1, 712 aa)
  a 2'-deoxyribonucleoside 5'-diphosphate + [thioredoxin]-disulfide + H2O = a ribonucleoside 5'-diphosphate + [thioredoxin]-dithiol
- Tdk, Thymidine kinase (COG1435; EC 2.7.1.21): PANA_RS10635 (WP_041457992.1, 208 aa)
  thymidine + ATP = dTMP + ADP + H(+)
- Udp, Uridine phosphorylase (COG2820; EC 2.4.2.3): PANA_RS00975 (WP_013024093.1, 253 aa)
  uridine + phosphate = alpha-D-ribose 1-phosphate + uracil
- URH1, Pyrimidine-specific ribonucleoside hydrolase (COG1957; EC 3.2.2.8): PANA_RS03140 (WP_013024503.1, 328 aa), PANA_RS19285 (WP_013027635.1, 305 aa)
  a pyrimidine ribonucleoside + H2O = a pyrimidine nucleobase + D-ribose
Not found in this genome: PyrR (COG2065)
